A KEGG organism pathway
Organism: Nitrosomonas domestica wSCUT-1
Projected from a reference pathway through KEGG orthologs, so not all of it need apply to this organism.
Only part of this genome's gene assignments is listed here.

## Reactions
* UDP-alpha-D-galactose <=> UDP-glucose. UDP-glucose <=> UDP-alpha-D-galactose (R00291, EC 5.1.3.2). Catalysed by UDP-glucose 4-epimerase: galE (RBH92_07645).

This pathway is Galactose metabolism - Nitrosomonas domestica wSCUT-1.
KEGG pathway ndm00052
Class: Metabolism > Carbohydrate metabolism
